A KEGG organism pathway
Organism: Pseudomonas nanhaiensis (Prokaryotes > Bacteria > other Gammaproteobacteria > Halopseudomonas)
The steps and any description are KEGG's general ones. This genome's genes are matched to them by orthology.
Only part of this genome's gene assignments is listed here.

## Reactions
* dTDP-4-oxo-6-deoxy-D-glucose <=> dTDP-4-dehydro-beta-L-rhamnose (R06514, EC 5.1.3.13). Catalysed by dTDP-4-dehydrorhamnose 3,5-epimerase: rfbC (KEM63_01510).
* dTDP-4-dehydro-beta-L-rhamnose => dTDP-L-rhamnose. dTDP-L-rhamnose + NADP+ <=> dTDP-4-dehydro-beta-L-rhamnose + NADPH + H+ (R02777, EC 1.1.1.133). Catalysed by dTDP-4-dehydrorhamnose reductase: KEM63_15250.

The pathway described above: Polyketide sugar unit biosynthesis - Pseudomonas nanhaiensis
KEGG pathway pnn00523
Class: Metabolism > Metabolism of terpenoids and polyketides
